Initiation of transcription and translation elongation at the HIV-1 LTR
Sus scrofa pathway, WikiPathways WP3414
This pathway was inferred from Homo sapiens pathway WP3414.gpml (WP3414_r142103) with a 84.0% conversion rate.
Classified as: human immunodeficiency virus infectious disease; infectious disease pathway; disease pathway

Following cellular activation or drug treatment, NFAT and NF-kB translocate to the nucleus and bind sites at the HIV-1 LTR. NFAT and NF-kB recruit p300/CBP to the LTR, resulting in acetylation of histone tails and transcriptional activation. In the case of NF-kB, proteosomal degradation of IkBa permits NF-kB translocation and displacement of the p50 homodimers. This is followed by Tat- dependent elongation in which Tat recruits the P-TEFb complex to TAR. Cdk9 phosphorylates the CTD of RNA Pol II, resulting in increased processivity. P-TEFb phosphorylates DSIF and NELF, resulting in removal of NELF from Pol II and converting DSIF into a positive elongation factor, thereby promoting productive elongation.

Data nodes in blue represent HIV proteins.

Proteins on this pathway have targeted assays available via the CPTAC Assay Portal.

Interactions:
- NFKBIA:RELA:NFKB1 complex -> NFKBIA {P} (promoted by Ubiquitin; dashed line)
- NFKBIA:RELA:NFKB1 complex + Prostratin -> RELA:NFKB1 complex
- NFKBIA {P} -> Degradation
- RELA:NFKB1 complex -> RELA:NFKB1 complex
- (NFATC4 {P}, NFATC3 {P}, NFATC2 {P}, NFATC1 {P}) -> (NFATC4, NFATC3, NFATC2, NFATC1) (promoted by Calcineurin complex (PPP3R1, PPP3CA, PPP3CC, PPP3CB, PPP3R2))
- (NFATC4, NFATC3, NFATC2, NFATC1) -> (NFATC4, NFATC3, NFATC2, NFATC1)
- Tat -> CDK9:Tat:HEXIM1:CCNT1 complex
- Tat -> CDK9:CCNT1:Tat complex
- CDK9:Tat:HEXIM1:CCNT1 complex + HMBA -> CDK9:CCNT1:Tat complex
- CDK9:CCNT1:Tat complex -> CDK9:CCNT1:Tat complex
- NFKB1 -> HDAC:2xNFKB1 complex
- RNA Pol II -> NELFB:NELFA:NELFCD:NELFE complex
- (EP300, CREBBP) -> (CREBBP, EP300) (promoted by (NFATC4, NFATC3, NFATC2, NFATC1))
- (CREBBP, EP300) modifies Histones {Ac}

Also drawn, without a connecting line: DSIF (SUPT4H1:SUPT5H complex); HDAC (HDAC1, HDAC2, HDAC3, HDAC4, HDAC5, HDAC7, HDAC8, HDAC9); SP1

Genes and proteins (32): NFATC4, NFATC3, NFATC2, SUPT4H1, CDK9, HDAC1, PPP3R1, NELFB, SP1, TAT, HEXIM1, PPP3CA, SUPT5H, PPP3CC, PPP3CB, EP300, CCNT1, CREBBP, NELFA, NFKBIA, NFATC1, RELA, NFKB1, NELFCD, NELFE, HDAC2, HDAC3, HDAC4, HDAC5, HDAC7, HDAC8, HDAC9

Metabolites: HMBA, Prostratin

Diagram labels: Cytoplasm; Nucleus; HIV-1 LTR
References:
- Ruelas DS et al. (2013) An integrated overview of HIV-1 latency. Cell. PMID 24243012